Protein modification > glycosylation > C-linked glycosylation > C-glucosyltransferase (CGT)
Tripterygium wilfordii, MapMan bin assignment (PLAZA 5.0)

Identifier: 18.1.3.1
Parent bin: Protein modification > glycosylation > C-linked glycosylation

Genes assigned to this bin (2):
- TWI75G0577
- TWI75G1492
